L-rhamnose metabolism in Martinezella lusitana

Class: Carbohydrate metabolism. Proteins placed by automatic annotation (unreviewed entries).

Member: L-rhamnose mutarotase (EC 5.1.3.32). Genes: rhaM (GA0061101_104222, A0A1C3V521), rhaM (GR212_32765, A0A6L9UKG9), rhaM (GGD46_004631, A0A7X0ME56)
  alpha-L-rhamnose = beta-L-rhamnose [RHEA:25584]
